Acetoin degradation in Miniimonas arenae

Class: Ketone degradation. Proteins placed by automatic annotation (unreviewed entries).

Other members. Genes: FH969_02360 (A0A5C5BEW1)
